ABC transporters - Diaphorobacter aerolatus
KEGG pathway daer02010
Organism: Diaphorobacter aerolatus (Prokaryotes > Bacteria > Betaproteobacteria > Diaphorobacter)
Genes are placed on KEGG's reference pathway by orthology. The organism may not use every step.
Class: Environmental Information Processing > Membrane transport

[Interactions and regulation (reference wiring, genes placed by orthology)]
Sulfate/Thiosulfate is linked to the complex of H9K75_02330 [cysA] + cysW + cysT + H9K75_02345 [cysP] (relation type not given).
Orthophosphate is linked to the complex of pstB + pstA + pstC + pstS (relation type not given).
Nitrate/Nitrite/Cyanate is linked to the complex of H9K75_13350 [nrtC] + ntrB (relation type not given).
Orthophosphoric monoester is linked to phnD (relation type not given).
Lipopolysaccharide is linked to the complex of H9K75_00045 [wzt]/H9K75_08920 [wzt] + H9K75_08330 [wzm] (relation type not given).
Taurine is linked to the complex of H9K75_07930 [tauB] + H9K75_07935 [tauC] + tauA (relation type not given).
Alkanesulfonate is linked to H9K75_03540 [ssuA] (relation type not given).
L-Glutamate/L-Aspartate is linked to the complex of H9K75_08760 [gltL]/H9K75_20775 [gltL] + H9K75_08770 [gltJ]/H9K75_20790 [gltJ] + H9K75_08765 [gltK]/H9K75_20785 [gltK] + H9K75_08775 [gltI]/H9K75_13110 [gltI]/H9K75_20990 [gltI] (relation type not given).
Fe3+ is linked to the complex of H9K75_23175 [afuB] + H9K75_20645 [afuA]/H9K75_23170 [afuA] (relation type not given).
Molybdate is linked to the complex of modC + modB + H9K75_10060 [modA] (relation type not given).
Lipoprotein is linked to the complex of lolD + H9K75_07855 [lolC_E_F] (relation type not given).
Mannopine is linked to the complex of H9K75_05705 [attB] + H9K75_05715 [attA1] + H9K75_05700 [attC] + H9K75_05710 [attA2] (relation type not given).
Lipopolysaccharide is linked to the complex of lptB + lptG + lptF (relation type not given).
Heme is linked to ccmA (relation type not given).
Betaine/Choline/L-Proline is linked to the complex of proV + proW + proX (relation type not given).
L-Valine/L-Leucine/L-Isoleucine is linked to the complex of H9K75_00285 [livF] group (H9K75_00285 [livF], H9K75_01040 [livF], H9K75_06045 [livF], H9K75_06155 [livF], H9K75_06695 [livF], H9K75_07605 [livF], H9K75_09660 [livF], H9K75_09890 [livF], H9K75_12235 [livF], H9K75_22180 [livF], H9K75_22305 [livF], H9K75_23075 [livF]) + livG group (livG, H9K75_09895 [livG], H9K75_00290 [livG], H9K75_02060 [livG], H9K75_06040 [livG], H9K75_06160 [livG], H9K75_06700 [livG], H9K75_07610 [livG], H9K75_07715 [livG], H9K75_09640 [livG], H9K75_12240 [livG], H9K75_14160 [livG], H9K75_22200 [livG], H9K75_22310 [livG], H9K75_23070 [livG]) + H9K75_00295 [livM] group (H9K75_00295 [livM], H9K75_01050 [livM], H9K75_02065 [livM], H9K75_06675 [livM], H9K75_07615 [livM], H9K75_09650 [livM], H9K75_22190 [livM], H9K75_22290 [livM]) + livH group (livH, H9K75_00300 [livH], H9K75_02070 [livH], H9K75_06050 [livH], H9K75_06680 [livH], H9K75_07620 [livH], H9K75_07725 [livH], H9K75_09645 [livH], H9K75_09900 [livH], H9K75_22195 [livH], H9K75_23060 [livH]) + H9K75_00995 [livK] group (H9K75_00995 [livK], H9K75_01060 [livK], H9K75_01245 [livK], H9K75_01410 [livK], H9K75_02075 [livK], H9K75_05270 [livK], H9K75_06035 [livK], H9K75_06175 [livK], H9K75_06685 [livK], H9K75_06690 [livK], H9K75_07730 [livK], H9K75_09655 [livK], H9K75_09905 [livK], H9K75_12280 [livK], H9K75_14145 [livK], H9K75_20250 [livK], H9K75_20360 [livK], H9K75_21935 [livK], H9K75_22185 [livK]) (relation type not given).
D-Methionine is linked to the complex of H9K75_02435 [metI] + H9K75_20665 [metQ]/H9K75_21425 [metQ] (relation type not given).
Urea is linked to the complex of urtE + urtD + urtB + urtA (relation type not given).
Glutathione is linked to the complex of gsiD + gsiC + gsiB (relation type not given).
Phospholipid is linked to the complex of H9K75_07485 [mlaF]/H9K75_11840 [mlaF] + mlaE/H9K75_21485 [mlaE] + H9K75_07465 [mlaC] + mlaD/H9K75_11835 [mlaD]/H9K75_21490 [mlaD] + H9K75_07460 [mlaB] (relation type not given).
Adenosine/Inosine/Uridine is linked to H9K75_06555 [bmpA]/H9K75_06805 [bmpA] (relation type not given).
AI-2/D-Ribose/D-Xylose is linked to H9K75_11015 [rbsC] (relation type not given).
Biotin is linked to the complex of H9K75_02385 [bioM] + H9K75_02395 [bioY] (relation type not given).
Biotin is linked to H9K75_02395 [bioY] (relation type not given).
sn-Glycerol 3-phosphate is linked to the complex of ugpC + ugpA + ugpB (relation type not given).

[Genes]
H9K75_02345: sulfate ABC transporter substrate-binding protein [K02048]
cysT (H9K75_02340): sulfate ABC transporter permease subunit CysT [K02046]
cysW (H9K75_02335): sulfate ABC transporter permease subunit CysW [K02047]
H9K75_02330: sulfate ABC transporter ATP-binding protein [K02045; EC 7.3.2.3]
ntrB (H9K75_13345): nitrate ABC transporter permease [K15577]
H9K75_13350: ABC transporter ATP-binding protein [K15578; EC 7.3.2.4]
tauA (H9K75_07925): taurine ABC transporter substrate-binding protein [K15551]
H9K75_07935: ABC transporter permease subunit [K15552]
H9K75_07930: ATP-binding cassette domain-containing protein [K10831; EC 7.6.2.7]
H9K75_03540: ABC transporter substrate-binding protein [K15553]
H9K75_10060: substrate-binding domain-containing protein [K02020]
modB (H9K75_06715): molybdate ABC transporter permease subunit [K02018]
modC (H9K75_06720): molybdenum ABC transporter ATP-binding protein [K02017; EC 7.3.2.5]
H9K75_20645: putative 2-aminoethylphosphonate ABC transporter substrate-binding protein [K02012]
H9K75_23170: Fe(3+) ABC transporter substrate-binding protein [K02012]
H9K75_23175: iron ABC transporter permease [K02011]
H9K75_05700: ABC transporter substrate-binding protein [K11077]
H9K75_05705: ABC transporter permease [K11078]
H9K75_05710: ABC transporter permease [K11079]
H9K75_05715: ABC transporter ATP-binding protein [K11080]
proX (H9K75_20285): glycine betaine/L-proline ABC transporter substrate-binding protein ProX [K02002]
proW (H9K75_20290): glycine betaine/L-proline ABC transporter permease ProW [K02001]
proV (H9K75_20295): glycine betaine/L-proline ABC transporter ATP-binding protein ProV [K02000; EC 7.6.2.9]
H9K75_07465: ABC transporter substrate-binding protein [K07323]
mlaD (H9K75_07475): outer membrane lipid asymmetry maintenance protein MlaD [K02067]
H9K75_11835: MCE family protein [K02067]
H9K75_21490: MCE family protein [K02067]
mlaE (H9K75_07480): lipid asymmetry maintenance ABC transporter permease subunit MlaE [K02066]
H9K75_21485: ABC transporter permease [K02066]
H9K75_07460: STAS domain-containing protein [K07122]
H9K75_07485: ABC transporter ATP-binding protein [K02065]
H9K75_11840: ATP-binding cassette domain-containing protein [K02065]
H9K75_06555: BMP family ABC transporter substrate-binding protein [K07335]
H9K75_06805: BMP family ABC transporter substrate-binding protein [K07335]
H9K75_11015: ABC transporter permease [K10440]
rbsD (H9K75_11000): D-ribose pyranase [K06726; EC 5.4.99.62]
ugpB (H9K75_18235): sn-glycerol-3-phosphate ABC transporter substrate-binding protein UgpB [K05813]
ugpA (H9K75_18230): sn-glycerol-3-phosphate ABC transporter permease UgpA [K05814]
ugpC (H9K75_18220): sn-glycerol-3-phosphate ABC transporter ATP-binding protein UgpC [K05816; EC 7.6.2.10]
pstS (H9K75_03645): phosphate ABC transporter substrate-binding protein PstS [K02040]
pstS (H9K75_17635): phosphate ABC transporter substrate-binding protein PstS [K02040]
pstC (H9K75_03640): phosphate ABC transporter permease PstC [K02037]
pstA (H9K75_03635): phosphate ABC transporter permease PstA [K02038]
pstB (H9K75_03630): phosphate ABC transporter ATP-binding protein PstB [K02036; EC 7.3.2.1]
phnD (H9K75_21115): phosphonate ABC transporter substrate-binding protein [K02044]
H9K75_08775: transporter substrate-binding domain-containing protein [K10001]
H9K75_13110: transporter substrate-binding domain-containing protein [K10001]
H9K75_20990: amino acid ABC transporter substrate-binding protein [K10001]
H9K75_08765: amino acid ABC transporter permease [K10002]
H9K75_20785: ABC transporter permease subunit [K10002]
H9K75_08770: amino acid ABC transporter permease [K10003]
H9K75_20790: amino acid ABC transporter permease [K10003]
H9K75_08760: amino acid ABC transporter ATP-binding protein [K10004; EC 7.4.2.1]
H9K75_20775: amino acid ABC transporter ATP-binding protein [K10004; EC 7.4.2.1]
H9K75_00995: branched-chain amino acid ABC transporter substrate-binding protein [K01999]
H9K75_01060: branched-chain amino acid ABC transporter substrate-binding protein [K01999]
H9K75_01245: ABC transporter substrate-binding protein [K01999]
H9K75_01410: ABC transporter substrate-binding protein [K01999]
H9K75_02075: ABC transporter substrate-binding protein [K01999]
H9K75_05270: branched-chain amino acid ABC transporter substrate-binding protein [K01999]
H9K75_06035: ABC transporter substrate-binding protein [K01999]
H9K75_06175: ABC transporter substrate-binding protein [K01999]
H9K75_06685: ABC transporter substrate-binding protein [K01999]
H9K75_06690: ABC transporter substrate-binding protein [K01999]
H9K75_07730: ABC transporter substrate-binding protein [K01999]
H9K75_09655: ABC transporter substrate-binding protein [K01999]
H9K75_09905: ABC transporter substrate-binding protein [K01999]
H9K75_12280: ABC transporter substrate-binding protein [K01999]
H9K75_14145: ABC transporter substrate-binding protein [K01999]
H9K75_20250: ABC transporter substrate-binding protein [K01999]
H9K75_20360: transporter substrate-binding domain-containing protein [K01999]
H9K75_21935: ABC transporter substrate-binding protein [K01999]
H9K75_22185: ABC transporter substrate-binding protein [K01999]
H9K75_00300: branched-chain amino acid ABC transporter permease [K01997]
livH (H9K75_01055): high-affinity branched-chain amino acid ABC transporter permease LivH [K01997]
H9K75_02070: branched-chain amino acid ABC transporter permease [K01997]
H9K75_06050: branched-chain amino acid ABC transporter permease [K01997]
H9K75_06680: branched-chain amino acid ABC transporter permease [K01997]
H9K75_07620: branched-chain amino acid ABC transporter permease [K01997]
H9K75_07725: branched-chain amino acid ABC transporter permease [K01997]
H9K75_09645: branched-chain amino acid ABC transporter permease [K01997]
H9K75_09900: branched-chain amino acid ABC transporter permease [K01997]
H9K75_22195: branched-chain amino acid ABC transporter permease [K01997]
H9K75_23060: branched-chain amino acid ABC transporter permease [K01997]
H9K75_00295: branched-chain amino acid ABC transporter permease [K01998]
H9K75_01050: high-affinity branched-chain amino acid ABC transporter permease LivM [K01998]
H9K75_02065: branched-chain amino acid ABC transporter permease [K01998]
H9K75_06675: branched-chain amino acid ABC transporter permease [K01998]
H9K75_07615: ABC transporter ATP-binding protein [K01998]
H9K75_09650: branched-chain amino acid ABC transporter permease [K01998]
H9K75_09895: branched-chain amino acid ABC transporter ATP-binding protein/permease [K01995]
H9K75_22190: branched-chain amino acid ABC transporter permease [K01998]
H9K75_22290: branched-chain amino acid ABC transporter permease [K01998]
H9K75_00290: ABC transporter ATP-binding protein [K01995]
livG (H9K75_01045): high-affinity branched-chain amino acid ABC transporter ATP-binding protein LivG [K01995]
H9K75_02060: ATP-binding cassette domain-containing protein [K01995]
H9K75_06040: ABC transporter ATP-binding protein [K01995]
H9K75_06160: ABC transporter ATP-binding protein [K01995]
H9K75_06700: ABC transporter ATP-binding protein [K01995]
H9K75_07610: ABC transporter ATP-binding protein [K01995]
H9K75_07715: ABC transporter ATP-binding protein [K01995]
H9K75_09640: ABC transporter ATP-binding protein [K01995]
H9K75_12240: ABC transporter ATP-binding protein [K01995]
H9K75_14160: ABC transporter ATP-binding protein [K01995]
H9K75_22200: ABC transporter ATP-binding protein [K01995]
H9K75_22310: ABC transporter ATP-binding protein [K01995]
H9K75_23070: ABC transporter ATP-binding protein [K01995]
H9K75_00285: ABC transporter ATP-binding protein [K01996]
H9K75_01040: ABC transporter ATP-binding protein [K01996]
H9K75_06045: ABC transporter ATP-binding protein [K01996]
H9K75_06155: ABC transporter ATP-binding protein [K01996]
H9K75_06695: ABC transporter ATP-binding protein [K01996]
H9K75_07605: ABC transporter ATP-binding protein [K01996]
H9K75_09660: ABC transporter ATP-binding protein [K01996]
H9K75_09890: ABC transporter ATP-binding protein [K01996]
H9K75_12235: ABC transporter ATP-binding protein [K01996]
H9K75_22180: ABC transporter ATP-binding protein [K01996]
H9K75_22305: ABC transporter ATP-binding protein [K01996]
H9K75_23075: ABC transporter ATP-binding protein [K01996]
H9K75_20665: MetQ/NlpA family ABC transporter substrate-binding protein [K02073]
H9K75_21425: metal ABC transporter substrate-binding protein [K02073]
H9K75_02435: ABC transporter permease [K02072]
urtA (H9K75_13465): urea ABC transporter substrate-binding protein [K11959]
urtA (H9K75_20315): urea ABC transporter substrate-binding protein [K11959]
urtB (H9K75_13460): urea ABC transporter permease subunit UrtB [K11960]
urtB (H9K75_20320): urea ABC transporter permease subunit UrtB [K11960]
urtD (H9K75_13450): urea ABC transporter ATP-binding protein UrtD [K11962]
urtD (H9K75_20330): urea ABC transporter ATP-binding protein UrtD [K11962]
urtE (H9K75_13445): urea ABC transporter ATP-binding subunit UrtE [K11963]
urtE (H9K75_20335): urea ABC transporter ATP-binding subunit UrtE [K11963]
gsiB (H9K75_13830): glutathione ABC transporter substrate-binding protein GsiB [K13889]
gsiC (H9K75_13825): glutathione ABC transporter permease GsiC [K13890]
gsiD (H9K75_13820): glutathione ABC transporter permease GsiD [K13891]
H9K75_03020: ABC transporter substrate-binding protein [K13893]
yejB (H9K75_03015): microcin C ABC transporter permease YejB [K13894]
H9K75_03000: ABC transporter ATP-binding protein [K13896]
H9K75_02395: biotin transporter BioY [K03523]
H9K75_02385: ABC transporter ATP-binding protein [K16784; EC 7.6.2.-]
H9K75_08330: ABC transporter permease [K09690]
H9K75_00045: ABC transporter ATP-binding protein [K09691; EC 7.5.2.14]
H9K75_08920: ABC transporter ATP-binding protein [K09691; EC 7.5.2.14]
H9K75_07855: lipoprotein-releasing ABC transporter permease subunit [K09808]
lolD (H9K75_07850): lipoprotein-releasing ABC transporter ATP-binding protein LolD [K09810; EC 7.6.2.-]
ccmD (H9K75_00655): heme exporter protein CcmD [K02196]
ccmA (H9K75_00670): heme ABC exporter ATP-binding protein CcmA [K02193; EC 7.6.2.5]
lptF (H9K75_00975): LPS export ABC transporter permease LptF [K07091]
lptG (H9K75_00970): LPS export ABC transporter permease LptG [K11720]
lptB (H9K75_11235): LPS export ABC transporter ATP-binding protein [K06861; EC 7.5.2.5]
msbA (H9K75_00010): lipid A export permease/ATP-binding protein MsbA [K11085; EC 7.5.2.6]
H9K75_08815: ABC transporter ATP-binding protein/permease [K24821]
H9K75_01840: ABC transporter ATP-binding protein [K18893]
cydC (H9K75_05195): thiol reductant ABC exporter subunit CydC [K16012]
cydD (H9K75_05200): thiol reductant ABC exporter subunit CydD [K16013]
H9K75_19485: cyclic peptide export ABC transporter [K06160]
H9K75_18065: ABC transporter ATP-binding protein/permease [K02471]
